Gstm5
Organism: Rattus norvegicus (translated from human by orthology)
Evidence: text mining, prediction, high-throughput screens or automatic expansion of pathway diagrams; not curated as such by hand
Identifier: Q9Z1B2
Protein name: Glutathione S-transferase Mu 5

Text-mined or predicted regulation:
1. Transcription factors without a cited paper, each regulates transcription of Gstm5: Foxa1, Gata3, Hnf4a, Tfap2c [PAZAR, DoRothEA confidence D]